Solute transport > carrier-mediated transport > MFS superfamily > organic anion transporter (OATP)
Hordeum vulgare, MapMan bin assignment (PLAZA 5.0)

Identifier: 24.2.2.12
Parent bin: Solute transport > carrier-mediated transport > MFS superfamily

Genes assigned to this bin (1):
- Horvu_MOREX_2H01G551000
